One subsystem of Gut microbiome atlas model msp_0552, a genome-scale metabolic model of unclassified Oscillospiraceae (metagenomic species pangenome msp_0552): 7 reactions.
The model file names no subsystems; reactions are grouped by the subsystem or pathway that their identifiers have in BiGG, VMH, KEGG or MetaCyc, so a group may be only a fragment of its pathway.

reaction | equation | compartment | EC | gene rule | PMID
D-Glucitol:NAD+ 2-oxidoreductase | NAD + Sorbitol <-> NADH + H+ + D-Fructose | cytosol | 1.1.1.14, 1.1.1.15 | - | -
Protein-N(pai)-phosphohistidine:sugar N(pai)-phosphotransferase | H+ + D-Fructose + Protein N-pros-phosphohistidine -> D-fructose-1-phosphate + Protein histidine | cytosol | 2.7.1.69 | - | -
ATP:D-fructose-1-phosphate 6-phosphotransferase | ATP + D-fructose-1-phosphate -> ADP + D-fructose-1,6-bisphosphate | cytosol | 2.7.1.56 | - | -
D-Fructose 1-phosphate D-glyceraldehyde-3-phosphate-lyase | D-fructose-1-phosphate -> Glycerone-phosphate + D-Glyceraldehyde | cytosol | 4.1.2.13 | - | -
L-Fuculose-1-phosphate lactaldehyde-lyase | L-Fuculose1-phosphate <-> Glycerone-phosphate + L-Lactaldehyde | cytosol | 4.1.2.17 | - | -
ATP:6-deoxy-L-galactose 1-phosphotransferase | ATP + L-Fucose <-> ADP + L-Fucose 1-phosphate | cytosol | 2.7.1.52 | - | -
Protein-N(pai)-phosphohistidine:sugar N(pai)-phosphotransferase | H+ + D-Mannose + Protein N-pros-phosphohistidine -> D-mannose-6-phosphate + Protein histidine | cytosol | 2.7.1.69 | - | -

Subsystem: Fructose and mannose metabolism